Protein homeostasis > protein quality control > cytosolic  Hsp70 chaperone system > Hsp40 ATPase-stimulating co-chaperone activities > DnaJ type-III molecular co-chaperone activities > molecular co-chaperone *(DjC90)
Solanum tuberosum, MapMan bin assignment (Mercator4 v7, UniTato)

Identifier: 19.1.5.2.3.19
Parent bin: Protein homeostasis > protein quality control > cytosolic  Hsp70 chaperone system > Hsp40 ATPase-stimulating co-chaperone activities > DnaJ type-III molecular co-chaperone activities

Genes assigned to this bin (1):
- Soltu.DM.04G025290
